A KEGG organism pathway
Organism: Lichenostomus cassidix (helmeted honeyeater)
Genes are placed on KEGG's reference pathway by orthology. The organism may not use every step.
Only part of this genome's gene assignments is listed here.

Reactions:
  2-Polyprenyl-3-methyl-6-methoxy-1,4-benzoquinone => 2-Polyprenyl-3-methyl-5-hydroxy-6-methoxy-1,4-benzoquinone. 2-Polyprenyl-3-methyl-6-methoxy-1,4-benzoquinone + NADH + Oxygen <=> 2-Polyprenyl-3-methyl-5-hydroxy-6-methoxy-1,4-benzoquinone + NAD+ + H2O (R13408, EC 1.14.13.253). Catalysed by 3-demethoxyubiquinone 3-hydroxylase (NADH): COQ7 (146430789).

Name of this pathway: Ubiquinone and other terpenoid-quinone biosynthesis - Lichenostomus cassidix (helmeted honeyeater)
KEGG pathway lcai00130
Class: Metabolism > Metabolism of cofactors and vitamins

Ubiquinone (UQ), also called coenzyme Q, and plastoquinone (PQ) are electron carriers in oxidative phosphorylation and photosynthesis, respectively. The quinoid nucleus of ubiquinone is derived from the shikimate pathway; 4-hydroxybenzoate is directly formed from chorismate in bacteria, while it can be formed from either chorismate or tyrosine in yeast. The following biosynthesis of terpenoid moiety involves reactions of prenylation, decarboxylation, and three hydroxylations alternating with three methylations. The order of these reactions are somewhat different between bacteria and yeast. Phylloquinone (vitamin K1), menaquinone (vitamin K2), and tocopherol (vitamin E) are fat-soluble vitamins. Phylloquinone is a compound present in all photosynthetic plants serving as a cofactor for photosystem I-mediated electron transport. Menaquinone is an obligatory component of the electron-transfer pathway in bacteria.

Modules complete in this genome:
  Ubiquinone biosynthesis, eukaryotes, 4-hydroxybenzoate + polyprenyl-PP => ubiquinone (M00128)
